Glutathione metabolism - Prevotella heparinolytica
KEGG pathway bhf00480
Organism: Prevotella heparinolytica (Prokaryotes > Bacteria > Bacteroidota > Bacteroides)
Genes are placed on KEGG's reference pathway by orthology. The organism may not use every step.
Class: Metabolism > Metabolism of other amino acids

## Reactions
Glutathione => Glutathione disulfide. Hydrogen peroxide + 2 Glutathione <=> Glutathione disulfide + 2 H2O (R00274, EC 1.11.1.9). Catalysed by glutathione peroxidase: C3V43_06810.
Cys-Gly => Glycine + L-Cysteine. Cys-Gly + H2O <=> L-Cysteine + Glycine (R00899, EC 3.4.13.-). Catalysed by dipeptidase D: C3V43_11740, C3V43_01765.
R-S-Cysteinylglycine => S-Substituted L-cysteine + Glycine. R-S-Cysteinylglycine + H2O <=> S-Substituted L-cysteine + Glycine (R04951, EC 3.4.13.-). Catalysed by dipeptidase D: C3V43_11740, C3V43_01765.
NADP+ => NADPH. Isocitrate + NADP+ <=> 2-Oxoglutarate + CO2 + NADPH + H+ (R00267, EC 1.1.1.42). Catalysed by isocitrate dehydrogenase: C3V43_05850.
NADP+ => NADPH. 6-Phospho-D-gluconate + NADP+ <=> D-Ribulose 5-phosphate + CO2 + NADPH + H+ (R01528, EC 1.1.1.44). Catalysed by 6-phosphogluconate dehydrogenase: C3V43_13360.
NADP+ => NADPH. beta-D-Glucose 6-phosphate + NADP+ <=> D-Glucono-1,5-lactone 6-phosphate + NADPH + H+ (R02736, EC 1.1.1.363, 1.1.1.49). Catalysed by glucose-6-phosphate 1-dehydrogenase: zwf (C3V43_13365).
